# Oropetium_20150105_18740 targets

Organism: Oropetium thomaeum
Source: PlantRegMap
Method: promoter motif matches that lie in conserved elements or pass the FunTFBS conservation filter

Targets with a functional binding site (FunTFBS) (25):
Oropetium_20150105_03165, Oropetium_20150105_03483, Oropetium_20150105_05834, Oropetium_20150105_05981, Oropetium_20150105_06731, Oropetium_20150105_07876, Oropetium_20150105_08108, Oropetium_20150105_09684, Oropetium_20150105_11178, Oropetium_20150105_11315, Oropetium_20150105_13691, Oropetium_20150105_15495, Oropetium_20150105_16537, Oropetium_20150105_17071, Oropetium_20150105_17798, Oropetium_20150105_18525, Oropetium_20150105_19674, Oropetium_20150105_20256, Oropetium_20150105_24300, Oropetium_20150105_24525, Oropetium_20150105_24753, Oropetium_20150105_24756, Oropetium_20150105_25395, Oropetium_20150105_25608, Oropetium_20150105_26335

Targets with a motif in a conserved element (44):
Oropetium_20150105_00903, Oropetium_20150105_02412, Oropetium_20150105_03740, Oropetium_20150105_04330, Oropetium_20150105_04646, Oropetium_20150105_04647, Oropetium_20150105_05992, Oropetium_20150105_06055, Oropetium_20150105_06507, Oropetium_20150105_06567, Oropetium_20150105_06796, Oropetium_20150105_07200, Oropetium_20150105_07695, Oropetium_20150105_09187, Oropetium_20150105_10913, Oropetium_20150105_10985, Oropetium_20150105_12351, Oropetium_20150105_13064, Oropetium_20150105_13229, Oropetium_20150105_13961, Oropetium_20150105_13962, Oropetium_20150105_13964, Oropetium_20150105_14365, Oropetium_20150105_14503, Oropetium_20150105_16079,
Oropetium_20150105_16082, Oropetium_20150105_16891, Oropetium_20150105_17444, Oropetium_20150105_18468, Oropetium_20150105_18740, Oropetium_20150105_19140, Oropetium_20150105_19527, Oropetium_20150105_19716, Oropetium_20150105_19797, Oropetium_20150105_20012, Oropetium_20150105_21720, Oropetium_20150105_22893, Oropetium_20150105_22917, Oropetium_20150105_22985, Oropetium_20150105_23993, Oropetium_20150105_26458, Oropetium_20150105_26844, Oropetium_20150105_27220, Oropetium_20150105_27464
